Organism: Paracoccus sigandri. Proteins placed by automatic annotation (unreviewed entries).

Member: cytochrome-c oxidase (EC 7.1.1.9). Genes: ctaD (D3P05_23300, A0A418ZRL3), ctaD (D3P05_21215, A0A418ZVF2), ccoN (D3P05_12270, A0A419A5R7)
  4 Fe(II)-[cytochrome c] + O2 + 8 H(+)(in) = 4 Fe(III)-[cytochrome c] + 2 H2O + 4 H(+)(out) [RHEA:11436]
Other members. Genes: ccoP (D3P05_12285, A0A419A5Y7)

Pathway: oxidative phosphorylation (energy metabolism) in Paracoccus sigandri.
